Gluconeogenesis in Daejeonella rubra

Class: Carbohydrate biosynthesis. Proteins placed by automatic annotation (unreviewed entries).

Member: pyruvate, water dikinase (EC 2.7.9.2). Genes: SAMN05421813_10161 (A0A1G9LR53), SAMN05421813_102205 (A0A1G9N363)
  pyruvate + ATP + H2O = phosphoenolpyruvate + AMP + phosphate + 2 H(+) [RHEA:11364]
Member: glucose-6-phosphate isomerase (EC 5.3.1.9). Genes: pgi (SAMN05421813_1152, A0A1G9U0M7)
  alpha-D-glucose 6-phosphate = beta-D-fructose 6-phosphate [RHEA:11816]
Member: triose-phosphate isomerase (EC 5.3.1.1). Genes: tpiA (SAMN05421813_101133, A0A1G9LWX7)
  D-glyceraldehyde 3-phosphate = dihydroxyacetone phosphate [RHEA:18585]
Member: phosphoenolpyruvate carboxykinase (ATP) (EC 4.1.1.49). Genes: pckA (SAMN05421813_12514, A0A1G9WGI2)
  oxaloacetate + ATP = phosphoenolpyruvate + ADP + CO2 [RHEA:18617]
Member: pyruvate carboxylase (EC 6.4.1.1). Genes: SAMN05421813_11577 (A0A1G9U709)
  hydrogencarbonate + pyruvate + ATP = oxaloacetate + ADP + phosphate + H(+) [RHEA:20844]
